One subsystem of Aspergillus_novoparasiticus_CBS_126849_GCA_009176405.1-O--206.01691262514115 (zoey-rw/soil_microbe_GEMs), a genome-scale metabolic model of Aspergillus novoparasiticus: 10 reactions and 13 genes.
The model file names no subsystems; reactions are grouped by the subsystem or pathway that their identifiers have in BiGG, VMH, KEGG or MetaCyc, so a group may be only a fragment of its pathway.

reaction | equation | compartment | EC | gene rule | PMID
D-Glucose:NADP+ 1-oxoreductase (1.1.1.47) | alpha-D-glucose + NADP(3-) → D-glucono-1,5-lactone + H+ + NADPH(4-) | cytosol | 1.1.1.47 | - | -
D-Glucono-1.5-lactone lactonohydrolase (3.1.1.17) | D-glucono-1,5-lactone + H2O → D-gluconate + H+ | cytosol | 3.1.1.17 | KAB8217735.1 or KAB8214912.1 or KAB8226699.1 or KAB8226702.1 | -
D-Ribulose-5-phosphate 3-epimerase (5.1.3.1) | D-ribulose 5-phosphate ⇌ D-xylulose 5-phosphate | cytosol | 5.1.3.1 | KAB8219798.1 | -
sedoheptulose-7-phosphate:D-glyceraldehyde-3-phosphate glycolaldehyde transferase (2.2.1.1) | aldehydo-D-ribose 5-phosphate(2-) + D-xylulose 5-phosphate ⇌ D-glyceraldehyde 3-phosphate(2-) + sedoheptulose 7-phosphate(2-) | cytosol | 2.2.1.1 | KAB8223668.1 | -
sedoheptulose-7-phosphate:D-glyceraldehyde-3-phosphate glyceronetransferase (2.2.1.2) | D-glyceraldehyde 3-phosphate(2-) + sedoheptulose 7-phosphate(2-) ⇌ D-erythrose 4-phosphate(2-) + beta-D-fructofuranose 6-phosphate(2-) | cytosol | 2.2.1.2 | KAB8218364.1 or KAB8218293.1 | -
2-deoxy-D-ribose-5-phosphate acetaldehyde-lyase (D-glyceraldehyde-3-phosphate-forming) (4.1.2.4) | acetaldehyde + D-glyceraldehyde 3-phosphate(2-) ⇌ 2-deoxy-D-ribose 5-phosphate | cytosol | 4.1.2.4 | KAB8220959.1 | -
D-ribose-5-phosphate aldose-ketose-isomerase (5.3.1.6) | D-ribulose 5-phosphate ⇌ aldehydo-D-ribose 5-phosphate(2-) | cytosol | 5.3.1.6 | KAB8226200.1 | -
ATP:D-ribose-5-phosphate diphosphotransferase (2.7.6.1) | ATP(4-) + aldehydo-D-ribose 5-phosphate(2-) → AMP(2-) + H+ + 5-O-phosphonato-alpha-D-ribofuranosyl diphosphate(5-) | cytosol | 2.7.6.1 | KAB8219830.1 | -
D-Ribose 1.5-phosphomutase (5.4.2.2|5.4.2.7) | alpha-D-ribose 1-phosphate(2-) ⇌ aldehydo-D-ribose 5-phosphate(2-) | cytosol | 5.4.2.2, 5.4.2.7 | KAB8220855.1 or KAB8221379.1 | -
2-deoxy-D-ribose 1-phosphate 1.5-phosphomutase (5.4.2.7) | 2-deoxy-alpha-D-ribose 1-phosphate(2-) → 2-deoxy-D-ribose 5-phosphate | cytosol | 5.4.2.7 | KAB8220855.1 | -

Subsystem: Pentose phosphate pathway